Transport in Mycobacterium flavescens M6
Subsystem of EMBL GEMs Mycobacterium flavescens M6, a genome-scale metabolic model of Mycobacterium flavescens M6. It holds 75 reactions and 64 genes.
The model file names no subsystems; reactions are grouped by the subsystem or pathway that their identifiers have in BiGG, VMH, KEGG or MetaCyc, so a group may be only a fragment of its pathway.

1. 2 Phosphoglycolate transport inout via proton symport
   H+ [extracellular space] + 2-Phosphoglycolate [extracellular space] <-> 2-Phosphoglycolate [cytosol] + H+ [cytosol]

2. L arabinitol transport via passive diffusion
   L Arabinitol [extracellular space] <-> L Arabinitol [cytosol]

3. ACYSBMNt
   Acetyl-cystine-bimane [cytosol] <-> Acetyl-cystine-bimane [extracellular space]

4. Adenosine transport in via proton symport
   Adenosine [extracellular space] + H+ [extracellular space] -> Adenosine [cytosol] + H+ [cytosol]
   Genes: WP_069414266.1

5. L-arabinose transport via proton symport
   L-Arabinose [extracellular space] + H+ [extracellular space] <-> L-Arabinose [cytosol] + H+ [cytosol]
   Genes: WP_069412056.1

6. BMNt
   Bimane [cytosol] <-> Bimane [extracellular space]

7. Butanesulfonate transport via ABC system
   ATP [cytosol] + H2O [cytosol] + Butanesulfonate [extracellular space] -> ADP [cytosol] + H+ [cytosol] + Phosphate [cytosol] + Butanesulfonate [cytosol]

8. Cadmium transport out via ABC system, EC 3.6.3.46
   ATP [cytosol] + Cadmium [cytosol] + H2O [cytosol] -> ADP [cytosol] + H+ [cytosol] + Phosphate [cytosol] + Cadmium [extracellular space]
   Genes: WP_069416896.1

9. Cadminum transport out via antiport
   Cadmium [cytosol] + H+ [extracellular space] + Potassium [extracellular space] -> H+ [cytosol] + Potassium [cytosol] + Cadmium [extracellular space]
   Genes: WP_069412530.1

10. Choline transport via ABC system
   ATP [cytosol] + H2O [cytosol] + Choline [extracellular space] -> ADP [cytosol] + Choline [cytosol] + H+ [cytosol] + Phosphate [cytosol]
   Genes: WP_069416665.1 and WP_069416666.1 and WP_069416667.1 and WP_069416688.1

11. Cobalt (Co+2) transport via diffusion (extracellular to cytoplasm)
   Co2+ [cytosol] <-> Co2+ [extracellular space]
   Genes: WP_069414845.1

12. L-carnitine transport via ABC system
   ATP [cytosol] + H2O [cytosol] + L-Carnitine [extracellular space] -> ADP [cytosol] + L-Carnitine [cytosol] + H+ [cytosol] + Phosphate [cytosol]
   Genes: WP_069416665.1 and WP_069416666.1 and WP_069416667.1 and WP_069416688.1

13. Cytosine transport in via proton symport
   Cytosine [extracellular space] + H+ [extracellular space] -> Cytosine [cytosol] + H+ [cytosol]
   Genes: WP_069414266.1

14. Crotonobetaine transport in via ABC system
   ATP [cytosol] + H2O [cytosol] + Crotonobetaine [extracellular space] -> ADP [cytosol] + Crotonobetaine [cytosol] + H+ [cytosol] + Phosphate [cytosol]

15. D-alanine transport via proton symport
   D-Alanine [extracellular space] + H+ [extracellular space] <-> D-Alanine [cytosol] + H+ [cytosol]
   Genes: WP_069411769.1

16. Dipeptide transport via ABC system  cgly
   ATP [cytosol] + H2O [cytosol] + Cys-Gly [extracellular space] -> ADP [cytosol] + Cys-Gly [cytosol] + H+ [cytosol] + Phosphate [cytosol]
   Genes: WP_069414576.1 and WP_069415009.1 and WP_069416289.1 and WP_069416291.1

17. Ethanesulfonate transport via ABC system
   ATP [cytosol] + H2O [cytosol] + Ethanesulfonate [extracellular space] -> ADP [cytosol] + H+ [cytosol] + Phosphate [cytosol] + Ethanesulfonate [cytosol]

18. Iron (II) transport via ABC system
   ATP [cytosol] + H2O [cytosol] + Fe2+ [extracellular space] -> ADP [cytosol] + Fe2+ [cytosol] + H+ [cytosol] + Phosphate [cytosol]
   Genes: WP_069412969.1 or (WP_069412919.1 and WP_069412920.1)

19. Iron (III) transport via ABC system, EC 3.6.3.30
   ATP [cytosol] + H2O [cytosol] + Fe3+ [extracellular space] -> ADP [cytosol] + Fe3+ [cytosol] + H+ [cytosol] + Phosphate [cytosol]
   Genes: WP_069412919.1 and WP_069412920.1

20. Folate transport via proton simport
   H+ [extracellular space] + Folate [extracellular space] <-> H+ [cytosol] + Folate [cytosol]

21. D-fructose transport in via proton symport (periplasm)
   D-Fructose [periplasm] + H+ [periplasm] -> D-Fructose [cytosol] + H+ [cytosol]
   Genes: WP_069413360.1

22. Fumarate reversible transport via symport
   Fumarate [extracellular space] + H+ [extracellular space] <-> Fumarate [cytosol] + H+ [cytosol]
   Genes: WP_069416027.1

23. Galactitol transport via PEP:Pyr PTS
   Phosphoenolpyruvate [cytosol] + Galactitol [extracellular space] -> Galactitol 1-phosphate [cytosol] + Pyruvate [cytosol]

24. D-glucose transport via ABC system, EC 3.6.3.17
   ATP [cytosol] + H2O [cytosol] + D-Glucose [extracellular space] -> ADP [cytosol] + D-Glucose [cytosol] + H+ [cytosol] + Phosphate [cytosol]
   Genes: WP_069414847.1 and WP_069414848.1 and WP_069414849.1

25. D gluconate transport via proton symport
   H+ [extracellular space] + D Gluconate [extracellular space] -> H+ [cytosol] + D Gluconate [cytosol]
   Genes: WP_069413438.1

26. D-gluconate transport via proton symport, reversible
   D-Gluconate [extracellular space] + H+ [extracellular space] <-> D-Gluconate [cytosol] + H+ [cytosol]
   Genes: WP_069413438.1

27. L-glutamine transport via ABC system, EC 3.6.3.21
   ATP [cytosol] + H2O [cytosol] + L-Glutamine [extracellular space] -> ADP [cytosol] + L-Glutamine [cytosol] + H+ [cytosol] + Phosphate [cytosol]
   Genes: WP_069412262.1 and WP_069412264.1 and WP_069416017.1

28. L-glutamate transport via ABC system, EC 3.6.3.21
   ATP [cytosol] + H2O [cytosol] + L-Glutamate [extracellular space] -> ADP [cytosol] + L-Glutamate [cytosol] + H+ [cytosol] + Phosphate [cytosol]
   Genes: WP_069412264.1 and WP_069416016.1

29. Glycine betaine transport via ABC system
   ATP [cytosol] + H2O [cytosol] + Glycine betaine [extracellular space] -> ADP [cytosol] + Glycine betaine [cytosol] + H+ [cytosol] + Phosphate [cytosol]
   Genes: WP_069416665.1 and WP_069416666.1 and WP_069416667.1 and WP_069416688.1

30. Glycine betaine transport via proton symport, reversible
   Glycine betaine [extracellular space] + H+ [extracellular space] <-> Glycine betaine [cytosol] + H+ [cytosol]
   Genes: WP_069415928.1

31. Hexanesulfonate transport via ABC system
   ATP [cytosol] + H2O [cytosol] + Hexanesulfonate [extracellular space] -> ADP [cytosol] + H+ [cytosol] + Phosphate [cytosol] + Hexanesulfonate [cytosol]

32. Mercury transport
   Hg2+ [extracellular space] <-> Hg2+ [cytosol]
   Genes: WP_069414808.1

33. L histidine reversible transport via proton symport
   H+ [extracellular space] + L-Histidine [extracellular space] <-> H+ [cytosol] + L-Histidine [cytosol]
   Genes: WP_069411544.1 or WP_069413737.1 or WP_069414201.1

34. Ydroxyphenylacetate transport in via proton symporter
   H+ [extracellular space] + 4-Hydroxyphenylacetate [extracellular space] <-> H+ [cytosol] + 4-Hydroxyphenylacetate [cytosol]
   Genes: WP_069414238.1

35. Inosine transport in via proton symport
   H+ [extracellular space] + Inosine [extracellular space] -> H+ [cytosol] + Inosine [cytosol]
   Genes: WP_069414266.1

36. Inositol transport in via proton symport
   H+ [extracellular space] + Myo-Inositol [extracellular space] <-> H+ [cytosol] + Myo-Inositol [cytosol]
   Genes: WP_069414664.1

37. Isethionate transport via ABC system
   ATP [cytosol] + H2O [cytosol] + Isethionate [extracellular space] -> ADP [cytosol] + H+ [cytosol] + Phosphate [cytosol] + Isethionate [cytosol]

38. Potassium ABC transporter, EC 3.6.3.12
   ATP [cytosol] + H2O [cytosol] + Potassium [extracellular space] -> ADP [cytosol] + H+ [cytosol] + Potassium [cytosol] + Phosphate [cytosol]
   Genes: WP_069415990.1 and WP_069415991.1 and WP_069415992.1

39. L lysine transport out via proton antiport reversible
   L-Lysine [cytosol] + H+ [extracellular space] -> H+ [cytosol] + L-Lysine [extracellular space]
   Genes: WP_069412373.1

40. D malate transport in via proton symport
   H+ [extracellular space] + D-Malate [extracellular space] -> H+ [cytosol] + D-Malate [cytosol]

41. Malate HNa lactate antiporter
   L-Lactate [cytosol] + Sodium [cytosol] + 2 H+ [extracellular space] + L-Malate [extracellular space] -> 2 H+ [cytosol] + L-Malate [cytosol] + L-Lactate [extracellular space] + Sodium [extracellular space]
   Genes: WP_069413149.1

42. L malate reversible transport via proton symport
   H+ [extracellular space] + L-Malate [extracellular space] <-> H+ [cytosol] + L-Malate [cytosol]
   Genes: WP_069416027.1

43. Maltose transport via ABC system, EC 3.6.3.19
   ATP [cytosol] + H2O [cytosol] + Maltose [extracellular space] -> ADP [cytosol] + H+ [cytosol] + Maltose [cytosol] + Phosphate [cytosol]
   Genes: WP_069414847.1 and WP_069414848.1 and WP_069414849.1

44. MALTHPabc
   ATP [cytosol] + H2O [cytosol] + Maltoheptaose [extracellular space] -> ADP [cytosol] + H+ [cytosol] + Maltoheptaose [cytosol] + Phosphate [cytosol]
   Genes: WP_069414847.1 and WP_069414848.1 and WP_069414849.1

45. L-methionine transport via ABC system
   ATP [cytosol] + H2O [cytosol] + L-Methionine [extracellular space] -> ADP [cytosol] + H+ [cytosol] + L-Methionine [cytosol] + Phosphate [cytosol]
   Genes: WP_069413251.1 and WP_069413252.1 and WP_069413253.1

46. Magnesium transport in/out via permease (no H+)
   Magnesium [extracellular space] -> Magnesium [cytosol]
   Genes: WP_069413201.1 or WP_069414845.1 or WP_069414853.1 or WP_084293835.1

47. Manganese transport in via proton symport
   H+ [extracellular space] + Mn2+ [extracellular space] -> H+ [cytosol] + Mn2+ [cytosol]
   Genes: WP_084294215.1

48. Molybdate transport via ABC system, EC 3.6.3.29
   ATP [cytosol] + H2O [cytosol] + Molybdate [extracellular space] -> ADP [cytosol] + H+ [cytosol] + Molybdate [cytosol] + Phosphate [cytosol]

49. Methanesulfonate transport via ABC system
   ATP [cytosol] + H2O [cytosol] + Methanesulfonate [extracellular space] -> ADP [cytosol] + H+ [cytosol] + Methanesulfonate [cytosol] + Phosphate [cytosol]

50. Sodium proton antiporter (H:NA is 2)
   Sodium [cytosol] + 2 H+ [extracellular space] -> 2 H+ [cytosol] + Sodium [extracellular space]
   Genes: WP_069416240.1

51. Nitrate transport in via nitrite antiport
   Nitrite [cytosol] + Nitrate [extracellular space] -> Nitrate [cytosol] + Nitrite [extracellular space]
   Genes: WP_069416834.1

52. O-antigen unit (O5) translocase
   H+ [periplasm] + Undecaprenyl diphosphate galactose-rhamnose-mannose-abequose-acetyl [cytosol] -> H+ [cytosol] + Undecaprenyl diphosphate galactose-rhamnose-mannose-abequose-acetyl [periplasm]

53. O-antigen unit (O5) translocase
   Undecaprenyl diphosphate galactose-rhamnose-mannose-abequose-acetyl [periplasm] -> Undecaprenyl diphosphate galactose-rhamnose-mannose-abequose-acetyl [extracellular space]

54. Ornithine transport in via proton symport
   H+ [extracellular space] + L Ornithine [extracellular space] -> H+ [cytosol] + L Ornithine [cytosol]

55. Pdima translocase
   Phthiocerol dimycocerosate A (Mtb) [cytosol] -> Phthiocerol dimycocerosate A (Mtb) [extracellular space]
   Genes: WP_069412350.1

56. Phosphate transport via ABC system, EC 3.6.3.27
   ATP [cytosol] + H2O [cytosol] + Phosphate [extracellular space] -> ADP [cytosol] + H+ [cytosol] + 2 Phosphate [cytosol]
   Genes: WP_069413693.1

57. L-proline transport via ABC system
   ATP [cytosol] + H2O [cytosol] + L-Proline [extracellular space] -> ADP [cytosol] + H+ [cytosol] + Phosphate [cytosol] + L-Proline [cytosol]
   Genes: WP_069416665.1 and WP_069416666.1 and WP_069416667.1 and WP_069416688.1

58. D-ribose transport via ABC system, EC 3.6.3.17
   ATP [cytosol] + H2O [cytosol] + D-Ribose [extracellular space] -> ADP [cytosol] + H+ [cytosol] + Phosphate [cytosol] + D-Ribose [cytosol]
   Genes: WP_069414847.1 and WP_069414848.1 and WP_069414849.1

59. SKMt2
   H+ [extracellular space] + Shikimate [extracellular space] <-> H+ [cytosol] + Shikimate [cytosol]
   Genes: WP_069413972.1

60. Sulfate transport in via proton symport
   H+ [extracellular space] + Sulfate [extracellular space] -> H+ [cytosol] + Sulfate [cytosol]
   Genes: WP_069415102.1

61. Sulfur diffusion
   Sulfur [extracellular space] <-> Sulfur [cytosol]
   Genes: none (spontaneous)

62. Sulfoacetate transport via ABC system
   ATP [cytosol] + H2O [cytosol] + Sulfoacetate [extracellular space] -> ADP [cytosol] + H+ [cytosol] + Phosphate [cytosol] + Sulfoacetate [cytosol]

63. Sulfate transport via ABC system, EC 3.6.3.25
   ATP [cytosol] + H2O [cytosol] + Sulfate [extracellular space] -> ADP [cytosol] + H+ [cytosol] + Phosphate [cytosol] + Sulfate [cytosol]
   Genes: WP_069416826.1 or (WP_069412931.1 and WP_069412932.1 and WP_069412933.1 and WP_069412934.1)

64. Tartrate/succinate antiporter
   Succinate [cytosol] + L-tartrate [extracellular space] <-> L-tartrate [cytosol] + Succinate [extracellular space]
   Genes: WP_069414238.1

65. Taurine transport via ABC system, EC 3.6.3.36
   ATP [cytosol] + H2O [cytosol] + Taurine [extracellular space] -> ADP [cytosol] + H+ [cytosol] + Phosphate [cytosol] + Taurine [cytosol]
   Genes: WP_069415163.1 and WP_069415164.1 and WP_069415165.1

66. L threonine reversible transport via proton symport
   H+ [extracellular space] + L-Threonine [extracellular space] <-> H+ [cytosol] + L-Threonine [cytosol]
   Genes: WP_069413516.1

67. Trehalose  transport via ABC system
   ATP [cytosol] + H2O [cytosol] + Trehalose [extracellular space] -> ADP [cytosol] + H+ [cytosol] + Phosphate [cytosol] + Trehalose [cytosol]
   Genes: WP_069414847.1 and WP_069414848.1 and WP_069414849.1

68. Thiosulfate transport via ABC system, EC 3.6.3.25
   ATP [cytosol] + H2O [cytosol] + Thiosulfate [extracellular space] -> ADP [cytosol] + H+ [cytosol] + Phosphate [cytosol] + Thiosulfate [cytosol]
   Genes: WP_069416826.1 or (WP_069412931.1 and WP_069412932.1 and WP_069412933.1 and WP_069412934.1)

69. Uracil transport in via proton symport
   H+ [extracellular space] + Uracil [extracellular space] -> H+ [cytosol] + Uracil [cytosol]
   Genes: WP_069414943.1

70. D-xylose transport via ABC system
   ATP [cytosol] + H2O [cytosol] + D-Xylose [extracellular space] -> ADP [cytosol] + H+ [cytosol] + Phosphate [cytosol] + D-Xylose [cytosol]
   Genes: WP_069414847.1 and WP_069414848.1 and WP_069414849.1

71. D-xylose transport in via proton symport
   H+ [extracellular space] + D-Xylose [extracellular space] -> H+ [cytosol] + D-Xylose [cytosol]
   Genes: WP_069412056.1

72. Citrate transport in via Zn complex
   Citrate [extracellular space] + H+ [extracellular space] + Zinc [extracellular space] -> Citrate [cytosol] + H+ [cytosol] + Zinc [cytosol]

73. Zinc transport out via antiport
   Zinc [cytosol] + H+ [extracellular space] + Potassium [extracellular space] -> H+ [cytosol] + Potassium [cytosol] + Zinc [extracellular space]
   Genes: WP_069412530.1

74. Copper transport via ABC system, EC 3.6.3.4
   ATP [cytosol] + H2O [cytosol] + Cu2+ [extracellular space] -> ADP [cytosol] + Cu2+ [cytosol] + H+ [cytosol] + Phosphate [cytosol]
   Genes: WP_069414810.1

75. Copper export via ATPase, EC 3.6.3.4
   ATP [cytosol] + Cu2+ [cytosol] + H2O [cytosol] -> ADP [cytosol] + H+ [cytosol] + Phosphate [cytosol] + Cu2+ [extracellular space]
   Genes: WP_069412816.1 or WP_069414810.1

Genes: WP_069414266.1, WP_069412056.1, WP_069416896.1, WP_069412530.1, WP_069416665.1, WP_069416666.1, WP_069416667.1, WP_069416688.1, WP_069414845.1, WP_069414810.1, WP_069412816.1, WP_069411769.1, WP_069414576.1, WP_069415009.1, WP_069416289.1, WP_069416291.1, WP_069412969.1, WP_069412919.1, WP_069412920.1, WP_069413360.1, WP_069416027.1, WP_069414847.1, WP_069414848.1, WP_069414849.1, WP_069413438.1, WP_069412262.1, WP_069412264.1, WP_069416017.1, WP_069416016.1, WP_069415928.1, WP_069414808.1, WP_069411544.1, WP_069413737.1, WP_069414201.1, WP_069414238.1, WP_069414664.1, WP_069415990.1, WP_069415991.1, WP_069415992.1, WP_069412373.1, WP_069413149.1, WP_069413251.1, WP_069413252.1, WP_069413253.1, WP_069413201.1, WP_069414853.1, WP_084293835.1, WP_084294215.1, WP_069416240.1, WP_069416834.1, WP_069412350.1, WP_069413693.1, WP_069413972.1, WP_069415102.1, WP_069416826.1, WP_069412931.1, WP_069412932.1, WP_069412933.1, WP_069412934.1, WP_069415163.1, WP_069415164.1, WP_069415165.1, WP_069413516.1, WP_069414943.1